Zpz_sc01322.1.g00090.1.sm.mkhc targets (part 2 of 3)
Zoysia pacifica, PlantRegMap

Genes with the motif in their promoter, continued:
Zpz_sc01562.1.g00140.1.am.mk, Zpz_sc02902.1.g00090.1.sm.mk, Zpz_sc01444.1.g00030.1.sm.mkhc, Zpz_sc00543.1.g00250.1.am.mk, Zpz_sc00360.1.g00210.1.am.mk, Zpz_sc02788.1.g00030.1.am.mk, Zpz_sc00522.1.g00020.1.sm.mk, Zpz_sc02642.1.g00040.1.am.mk, Zpz_sc00344.1.g00230.1.am.mk, Zpz_sc02291.1.g00030.1.sm.mkhc, Zpz_sc00620.1.g00100.1.sm.mk, Zpz_sc00252.1.g00170.1.am.mk, Zpz_sc01160.1.g00070.1.am.mkhc, Zpz_sc00175.1.g00600.1.am.mk, Zpz_sc01320.1.g00020.1.am.mk, Zpz_sc00716.1.g00100.1.am.mk, Zpz_sc00501.1.g00280.1.am.mk, Zpz_sc00109.1.g00080.1.sm.mkhc, Zpz_sc01024.1.g00020.1.sm.mk, Zpz_sc00033.1.g00060.1.am.mk, Zpz_sc00648.1.g00110.1.am.mk, Zpz_sc00274.1.g00460.1.am.mk, Zpz_sc00132.1.g00240.1.am.mk, Zpz_sc04509.1.g00010.1.am.mk, Zpz_sc01942.1.g00110.1.am.mk,
Zpz_sc00653.1.g00220.1.sm.mkhc, Zpz_sc07667.1.g00010.1.am.mk, Zpz_sc00417.1.g00130.1.am.mk, Zpz_sc00493.1.g00060.1.sm.mkhc, Zpz_sc02681.1.g00040.1.am.mk, Zpz_sc03291.1.g00050.1.am.mk, Zpz_sc00306.1.g00160.1.sm.mk, Zpz_sc00087.1.g00320.1.am.mk, Zpz_sc00896.1.g00090.1.sm.mkhc, Zpz_sc00765.1.g00030.1.sm.mkhc, Zpz_sc02134.1.g00010.1.am.mk, Zpz_sc00141.1.g00260.1.am.mk, Zpz_sc02672.1.g00030.1.am.mk, Zpz_sc02820.1.g00040.1.sm.mk, Zpz_sc00305.1.g00020.1.sm.mkhc, Zpz_sc00659.1.g00150.1.sm.mkhc, Zpz_sc00954.1.g00230.1.sm.mk, Zpz_sc02706.1.g00070.1.sm.mkhc, Zpz_sc03307.1.g00070.1.am.mk, Zpz_sc06513.1.g00030.1.sm.mk, Zpz_sc00277.1.g00390.1.sm.mkhc, Zpz_sc00479.1.g00140.1.sm.mk, Zpz_sc00194.1.g00310.1.am.mk, Zpz_sc02155.1.g00050.1.sm.mk, Zpz_sc01823.1.g00050.1.am.mk,
Zpz_sc04253.1.g00010.1.am.mk, Zpz_sc03896.1.g00040.1.sm.mkhc, Zpz_sc03124.1.g00050.1.sm.mkhc, Zpz_sc01013.1.g00040.1.am.mkhc, Zpz_sc01186.1.g00010.1.am.mk, Zpz_sc01730.1.g00070.1.am.mk, Zpz_sc02608.1.g00060.1.sm.mkhc, Zpz_sc00243.1.g00330.1.sm.mkhc, Zpz_sc00161.1.g00320.1.am.mk, Zpz_sc02111.1.g00090.1.sm.mkhc, Zpz_sc00399.1.g00140.1.sm.mkhc, Zpz_sc01608.1.g00090.1.es.mkhc, Zpz_sc00110.1.g00460.1.sm.mk, Zpz_sc00163.1.g00100.1.sm.mk, Zpz_sc00142.1.g00040.1.am.mk, Zpz_sc01492.1.g00080.1.am.mk, Zpz_sc00392.1.g00240.1.am.mk, Zpz_sc00091.1.g00760.1.am.mk, Zpz_sc01135.1.g00110.1.sm.mk, Zpz_sc00029.1.g00260.1.sm.mk, Zpz_sc00471.1.g00370.1.sm.mkhc, Zpz_sc05240.1.g00020.1.sm.mkhc, Zpz_sc00438.1.g00140.1.sm.mkhc, Zpz_sc01491.1.g00050.1.am.mk, Zpz_sc02069.1.g00050.1.am.mkhc,
Zpz_sc04020.1.g00020.1.sm.mk, Zpz_sc00001.1.g01890.1.am.mk, Zpz_sc03193.1.g00040.1.sm.mk, Zpz_sc04295.1.g00030.1.am.mk, Zpz_sc00248.1.g00100.1.am.mk, Zpz_sc00236.1.g00320.1.sm.mkhc, Zpz_sc03688.1.g00020.1.am.mk, Zpz_sc01339.1.g00030.1.sm.mkhc, Zpz_sc00854.1.g00340.1.am.mk, Zpz_sc01564.1.g00030.1.am.mk, Zpz_sc00374.1.g00210.1.am.mk, Zpz_sc02451.1.g00110.1.am.mk, Zpz_sc00041.1.g00330.1.sm.mk, Zpz_sc01408.1.g00130.1.am.mk, Zpz_sc00103.1.g00210.1.sm.mkhc, Zpz_sc00680.1.g00080.1.am.mk, Zpz_sc01029.1.g00010.1.sm.mkhc, Zpz_sc06856.1.g00010.1.am.mk, Zpz_sc04727.1.g00020.1.am.mk, Zpz_sc00002.1.g01340.1.am.mk, Zpz_sc00484.1.g00170.1.am.mk, Zpz_sc00487.1.g00100.1.am.mk, Zpz_sc01641.1.g00060.1.sm.mkhc, Zpz_sc00607.1.g00060.1.am.mk, Zpz_sc01629.1.g00040.1.am.mk,
Zpz_sc01634.1.g00030.1.am.mk, Zpz_sc01794.1.g00060.1.sm.mkhc, Zpz_sc01891.1.g00130.1.am.mk, Zpz_sc01655.1.g00020.1.sm.mk, Zpz_sc03249.1.g00040.1.am.mk, Zpz_sc00938.1.g00040.1.am.mk, Zpz_sc01638.1.g00090.1.am.mk, Zpz_sc01839.1.g00010.1.am.mk, Zpz_sc02658.1.g00040.1.am.mk, Zpz_sc04084.1.g00050.1.am.mkhc, Zpz_sc03711.1.g00030.1.sm.mkhc, Zpz_sc00555.1.g00030.1.am.mk, Zpz_sc00724.1.g00070.1.am.mk, Zpz_sc00404.1.g00030.1.sm.mk, Zpz_sc00171.1.g00340.1.am.mkhc, Zpz_sc00604.1.g00120.1.am.mk, Zpz_sc00440.1.g00230.1.sm.mk, Zpz_sc01946.1.g00050.1.sm.mk, Zpz_sc00061.1.g00220.1.sm.mk, Zpz_sc03019.1.g00080.1.sm.mk, Zpz_sc05902.1.g00020.1.am.mkhc, Zpz_sc01606.1.g00130.1.am.mk, Zpz_sc01421.1.g00070.1.am.mk, Zpz_sc01300.1.g00030.1.sm.mkhc, Zpz_sc00564.1.g00190.1.sm.mkhc,
Zpz_sc01942.1.g00130.1.sm.mk, Zpz_sc00313.1.g00060.1.sm.mkhc, Zpz_sc02534.1.g00060.1.sm.mk, Zpz_sc06916.1.g00010.1.am.mk, Zpz_sc00281.1.g00020.1.am.mkhc, Zpz_sc04565.1.g00060.1.sm.mkhc, Zpz_sc00550.1.g00020.1.am.mk, Zpz_sc00007.1.g01710.1.am.mk, Zpz_sc01942.1.g00120.1.am.mk, Zpz_sc05779.1.g00010.1.am.mk, Zpz_sc02969.1.g00040.1.am.mk, Zpz_sc00036.1.g00970.1.am.mk, Zpz_sc00763.1.g00200.1.sm.mk, Zpz_sc00005.1.g00500.1.am.mk, Zpz_sc03208.1.g00030.1.am.mk, Zpz_sc00164.1.g00390.1.am.mk, Zpz_sc00030.1.g00330.1.am.mk, Zpz_sc00877.1.g00010.1.am.mk, Zpz_sc01694.1.g00130.1.sm.mk, Zpz_sc00206.1.g00050.1.am.mk, Zpz_sc03804.1.g00040.1.am.mk, Zpz_sc01657.1.g00170.1.sm.mkhc, Zpz_sc00698.1.g00080.1.sm.mkhc, Zpz_sc00464.1.g00070.1.am.mk, Zpz_sc00595.1.g00090.1.sm.mkhc,
Zpz_sc02276.1.g00020.1.sm.mk, Zpz_sc00545.1.g00020.1.am.mkhc, Zpz_sc01020.1.g00130.1.am.mkhc, Zpz_sc00033.1.g00320.1.am.mkhc, Zpz_sc01203.1.g00150.1.am.mkhc, Zpz_sc00127.1.g00420.1.sm.mkhc, Zpz_sc01722.1.g00050.1.am.mkhc, Zpz_sc01095.1.g00080.1.am.mk, Zpz_sc00025.1.g00520.1.am.mk, Zpz_sc00131.1.g00050.1.am.mk, Zpz_sc01557.1.g00050.1.sm.mk, Zpz_sc00611.1.g00030.1.am.mk, Zpz_sc03621.1.g00020.1.sm.mk, Zpz_sc02682.1.g00010.1.sm.mk, Zpz_sc01291.1.g00080.1.sm.mk, Zpz_sc01451.1.g00060.1.am.mkhc, Zpz_sc01821.1.g00010.1.am.mk, Zpz_sc00023.1.g00290.1.am.mk, Zpz_sc00050.1.g00500.1.am.mk, Zpz_sc01683.1.g00080.1.sm.mkhc, Zpz_sc00030.1.g00020.1.am.mk, Zpz_sc00342.1.g00160.1.am.mkhc, Zpz_sc01256.1.g00140.1.sm.mkhc, Zpz_sc01912.1.g00110.1.am.mk, Zpz_sc00022.1.g00410.1.am.mk,
Zpz_sc00298.1.g00050.1.am.mk, Zpz_sc02416.1.g00050.1.sm.mkhc, Zpz_sc01901.1.g00040.1.sm.mkhc, Zpz_sc00505.1.g00080.1.am.mkhc, Zpz_sc01328.1.g00080.1.am.mkhc, Zpz_sc00868.1.g00050.1.am.mk, Zpz_sc01291.1.g00120.1.sm.mkhc, Zpz_sc00633.1.g00260.1.sm.mk, Zpz_sc00173.1.g00090.1.sm.mk, Zpz_sc00449.1.g00180.1.am.mk, Zpz_sc01987.1.g00080.1.sm.mk, Zpz_sc00036.1.g00040.1.am.mk, Zpz_sc02158.1.g00030.1.sm.mk, Zpz_sc03004.1.g00030.1.am.mk, Zpz_sc05086.1.g00010.1.am.mk, Zpz_sc00004.1.g00320.1.am.mk, Zpz_sc00039.1.g00750.1.sm.mkhc, Zpz_sc02621.1.g00030.1.am.mk, Zpz_sc01942.1.g00100.1.am.mkhc, Zpz_sc00641.1.g00040.1.sm.mk, Zpz_sc09074.1.g00010.1.sm.mk, Zpz_sc00471.1.g00270.1.sm.mk, Zpz_sc00175.1.g00500.1.sm.mk, Zpz_sc01160.1.g00060.1.am.mk, Zpz_sc06355.1.g00010.1.am.mk,
Zpz_sc00589.1.g00200.1.am.mk, Zpz_sc00327.1.g00130.1.am.mk, Zpz_sc07554.1.g00010.1.am.mk, Zpz_sc00989.1.g00050.1.sm.mkhc, Zpz_sc01097.1.g00030.1.sm.mk, Zpz_sc00241.1.g00390.1.sm.mk, Zpz_sc00003.1.g01310.1.sm.mk, Zpz_sc02058.1.g00050.1.sm.mk, Zpz_sc01277.1.g00070.1.am.mkhc, Zpz_sc00132.1.g00620.1.am.mk, Zpz_sc04305.1.g00010.1.am.mk, Zpz_sc00983.1.g00070.1.am.mk, Zpz_sc03117.1.g00030.1.sm.mkhc, Zpz_sc02549.1.g00070.1.am.mk, Zpz_sc00035.1.g00220.1.sm.mkhc, Zpz_sc00186.1.g00280.1.am.mk, Zpz_sc00189.1.g00190.1.am.mk, Zpz_sc01071.1.g00100.1.am.mk, Zpz_sc03028.1.g00080.1.am.mkhc, Zpz_sc02438.1.g00030.1.am.mk, Zpz_sc01220.1.g00220.1.sm.mkhc, Zpz_sc00104.1.g00330.1.am.mk, Zpz_sc00117.1.g00560.1.sm.mkhc, Zpz_sc02983.1.g00080.1.sm.mkhc, Zpz_sc01571.1.g00050.1.am.mk,
Zpz_sc00666.1.g00080.1.am.mkhc, Zpz_sc02138.1.g00070.1.sm.mk, Zpz_sc00303.1.g00020.1.sm.mk, Zpz_sc01101.1.g00250.1.am.mk, Zpz_sc01804.1.g00040.1.sm.mkhc, Zpz_sc00969.1.g00040.1.sm.mk, Zpz_sc04235.1.g00030.1.am.mk, Zpz_sc01168.1.g00190.1.sm.mk, Zpz_sc00055.1.g00580.1.am.mk, Zpz_sc01907.1.g00120.1.sm.mkhc, Zpz_sc00021.1.g00630.1.am.mk, Zpz_sc01900.1.g00060.1.am.mkhc, Zpz_sc00013.1.g01200.1.sm.mk, Zpz_sc01838.1.g00070.1.am.mk, Zpz_sc03242.1.g00020.1.sm.mk, Zpz_sc02224.1.g00070.1.sm.mk, Zpz_sc02781.1.g00030.1.sm.mk, Zpz_sc01453.1.g00040.1.sm.mkhc, Zpz_sc01354.1.g00100.1.sm.mk, Zpz_sc02629.1.g00020.1.am.mk, Zpz_sc00344.1.g00400.1.am.mk, Zpz_sc02856.1.g00040.1.sm.mkhc, Zpz_sc00766.1.g00040.1.am.mk, Zpz_sc01952.1.g00120.1.am.mk, Zpz_sc02401.1.g00120.1.am.mk,
Zpz_sc01358.1.g00090.1.sm.mk, Zpz_sc01264.1.g00150.1.sm.mk, Zpz_sc01600.1.g00060.1.sm.mk, Zpz_sc00015.1.g00940.1.sm.mk, Zpz_sc02062.1.g00060.1.am.mk, Zpz_sc02258.1.g00050.1.am.mkhc, Zpz_sc01242.1.g00040.1.am.mk, Zpz_sc02785.1.g00060.1.sm.mkhc, Zpz_sc00130.1.g00150.1.am.mk, Zpz_sc01390.1.g00040.1.sm.mk, Zpz_sc00151.1.g00300.1.sm.mk, Zpz_sc00085.1.g00030.1.am.mk, Zpz_sc03707.1.g00020.1.am.mk, Zpz_sc00027.1.g01190.1.am.mk, Zpz_sc02362.1.g00140.1.sm.mk, Zpz_sc01548.1.g00020.1.am.mk, Zpz_sc01191.1.g00050.1.am.mk, Zpz_sc02040.1.g00070.1.sm.mkhc, Zpz_sc00767.1.g00050.1.sm.mkhc, Zpz_sc00225.1.g00020.1.am.mk, Zpz_sc00691.1.g00130.1.sm.mk, Zpz_sc00024.1.g00630.1.am.mk, Zpz_sc00002.1.g00970.1.sm.mk, Zpz_sc02701.1.g00010.1.am.mk, Zpz_sc00472.1.g00190.1.am.mk,
Zpz_sc00166.1.g00360.1.am.mk, Zpz_sc01393.1.g00070.1.sm.mk, Zpz_sc01721.1.g00150.1.am.mk, Zpz_sc02649.1.g00060.1.am.mkhc, Zpz_sc00117.1.g00550.1.sm.mk, Zpz_sc00543.1.g00260.1.am.mk, Zpz_sc00550.1.g00350.1.am.mkhc, Zpz_sc00356.1.g00440.1.am.mk, Zpz_sc01171.1.g00030.1.sm.mk, Zpz_sc01406.1.g00100.1.am.mk, Zpz_sc00086.1.g00560.1.am.mk, Zpz_sc00303.1.g00040.1.am.mk, Zpz_sc01485.1.g00170.1.am.mk, Zpz_sc01528.1.g00030.1.sm.mk, Zpz_sc06589.1.g00010.1.am.mk, Zpz_sc02807.1.g00020.1.am.mk, Zpz_sc00306.1.g00090.1.am.mk, Zpz_sc00077.1.g00440.1.am.mk, Zpz_sc01086.1.g00150.1.sm.mk, Zpz_sc02932.1.g00080.1.sm.mk, Zpz_sc01685.1.g00020.1.sm.mk, Zpz_sc00029.1.g00730.1.sm.mkhc, Zpz_sc01341.1.g00080.1.sm.mkhc, Zpz_sc01557.1.g00080.1.sm.mk, Zpz_sc00001.1.g00100.1.am.mkhc,
Zpz_sc00393.1.g00350.1.am.mk, Zpz_sc00355.1.g00200.1.am.mk, Zpz_sc00337.1.g00190.1.sm.mk, Zpz_sc02563.1.g00070.1.sm.mk, Zpz_sc00067.1.g00150.1.am.mk, Zpz_sc00129.1.g00140.1.am.mk, Zpz_sc02618.1.g00010.1.es.mkhc, Zpz_sc01728.1.g00050.1.am.mk, Zpz_sc00628.1.g00250.1.sm.mkhc, Zpz_sc09077.1.g00010.1.am.mk, Zpz_sc02190.1.g00010.1.sm.mkhc, Zpz_sc03833.1.g00020.1.am.mkhc, Zpz_sc00012.1.g00880.1.am.mk, Zpz_sc00046.1.g00580.1.sm.mkhc, Zpz_sc04528.1.g00020.1.sm.mk, Zpz_sc00525.1.g00010.1.am.mk, Zpz_sc00322.1.g00140.1.am.mk, Zpz_sc01112.1.g00010.1.am.mk, Zpz_sc00360.1.g00270.1.sm.mk, Zpz_sc00012.1.g00010.1.am.mk, Zpz_sc00127.1.g00650.1.sm.mk, Zpz_sc08357.1.g00010.1.am.mk, Zpz_sc00083.1.g00070.1.am.mk, Zpz_sc03138.1.g00020.1.sm.mk, Zpz_sc00984.1.g00040.1.sm.mk,
Zpz_sc00002.1.g00200.1.es.mkhc, Zpz_sc00382.1.g00130.1.sm.mk, Zpz_sc00062.1.g00060.1.am.mkhc, Zpz_sc01974.1.g00080.1.sm.mkhc, Zpz_sc00104.1.g00460.1.am.mk, Zpz_sc01253.1.g00060.1.sm.mk, Zpz_sc00011.1.g00260.1.am.mk, Zpz_sc00610.1.g00150.1.sm.mk, Zpz_sc01029.1.g00080.1.am.mkhc, Zpz_sc02064.1.g00070.1.am.mk, Zpz_sc00625.1.g00080.1.am.mk, Zpz_sc01478.1.g00150.1.sm.mk, Zpz_sc01677.1.g00060.1.am.mkhc, Zpz_sc00615.1.g00100.1.sm.mk, Zpz_sc00139.1.g00110.1.sm.mk, Zpz_sc00336.1.g00380.1.am.mk, Zpz_sc01510.1.g00010.1.am.mk, Zpz_sc00124.1.g00460.1.am.mk, Zpz_sc01385.1.g00010.1.sm.mkhc, Zpz_sc02182.1.g00080.1.am.mkhc, Zpz_sc01764.1.g00050.1.sm.mkhc, Zpz_sc00749.1.g00010.1.sm.mkhc, Zpz_sc00065.1.g00240.1.am.mk, Zpz_sc04314.1.g00030.1.am.mkhc, Zpz_sc01220.1.g00080.1.am.mk,
Zpz_sc00258.1.g00130.1.sm.mk, Zpz_sc00745.1.g00220.1.sm.mk, Zpz_sc00029.1.g00370.1.sm.mkhc, Zpz_sc01453.1.g00050.1.am.mk, Zpz_sc01850.1.g00050.1.sm.mk, Zpz_sc00630.1.g00080.1.sm.mkhc, Zpz_sc00476.1.g00200.1.am.mk, Zpz_sc00135.1.g00120.1.sm.mkhc, Zpz_sc00239.1.g00410.1.am.mk, Zpz_sc02932.1.g00160.1.am.mk, Zpz_sc00008.1.g00100.1.sm.mkhc, Zpz_sc06018.1.g00020.1.am.mk, Zpz_sc00273.1.g00120.1.sm.mk, Zpz_sc04575.1.g00020.1.am.mk, Zpz_sc00996.1.g00090.1.am.mk, Zpz_sc03253.1.g00040.1.sm.mk, Zpz_sc01703.1.g00150.1.am.mk, Zpz_sc00088.1.g00560.1.sm.mkhc, Zpz_sc00036.1.g00010.1.am.mk, Zpz_sc05129.1.g00020.1.am.mk, Zpz_sc00808.1.g00020.1.sm.mk, Zpz_sc01806.1.g00040.1.am.mk, Zpz_sc00086.1.g00430.1.am.mk, Zpz_sc01370.1.g00150.1.am.mk, Zpz_sc06561.1.g00010.1.sm.mk,
Zpz_sc03722.1.g00040.1.am.mk, Zpz_sc00814.1.g00110.1.sm.mkhc, Zpz_sc02777.1.g00030.1.am.mk, Zpz_sc08467.1.g00010.1.am.mk, Zpz_sc01549.1.g00030.1.am.mk, Zpz_sc04485.1.g00010.1.am.mk, Zpz_sc00024.1.g00020.1.am.mk, Zpz_sc00352.1.g00110.1.am.mk, Zpz_sc02372.1.g00070.1.sm.mk, Zpz_sc02393.1.g00050.1.sm.mkhc, Zpz_sc00064.1.g00050.1.sm.mk, Zpz_sc00034.1.g00580.1.sm.mkhc, Zpz_sc00034.1.g00480.1.am.mkhc, Zpz_sc01858.1.g00080.1.am.mk, Zpz_sc00007.1.g01620.1.am.mk, Zpz_sc03227.1.g00010.1.am.mk, Zpz_sc00303.1.g00010.1.am.mk, Zpz_sc06349.1.g00020.1.am.mk, Zpz_sc00017.1.g01380.1.am.mk, Zpz_sc01439.1.g00030.1.sm.mk, Zpz_sc01995.1.g00010.1.am.mk, Zpz_sc00429.1.g00200.1.am.mk, Zpz_sc00007.1.g00420.1.sm.mkhc, Zpz_sc00881.1.g00110.1.am.mk, Zpz_sc01210.1.g00120.1.sm.mk,
Zpz_sc00508.1.g00070.1.sm.mk, Zpz_sc01507.1.g00110.1.am.mk, Zpz_sc00914.1.g00080.1.sm.mkhc, Zpz_sc00965.1.g00080.1.es.mkhc, Zpz_sc00174.1.g00450.1.sm.mkhc, Zpz_sc00103.1.g00160.1.sm.mkhc, Zpz_sc03858.1.g00050.1.am.mk, Zpz_sc00395.1.g00330.1.am.mk, Zpz_sc01274.1.g00090.1.am.mk, Zpz_sc00782.1.g00050.1.sm.mk, Zpz_sc00517.1.g00160.1.sm.mkhc, Zpz_sc03820.1.g00020.1.es.mkhc, Zpz_sc00109.1.g00130.1.am.mkhc, Zpz_sc00444.1.g00300.1.am.mkhc, Zpz_sc00227.1.g00040.1.sm.mk, Zpz_sc00071.1.g00090.1.sm.mk, Zpz_sc01342.1.g00070.1.sm.mk, Zpz_sc01231.1.g00030.1.sm.mkhc, Zpz_sc02745.1.g00050.1.sm.mk, Zpz_sc00002.1.g00720.1.am.mkhc, Zpz_sc00545.1.g00160.1.am.mk, Zpz_sc00700.1.g00210.1.am.mk, Zpz_sc00629.1.g00140.1.sm.mkhc, Zpz_sc01861.1.g00060.1.sm.mkhc, Zpz_sc01339.1.g00200.1.am.mk,
Zpz_sc04224.1.g00050.1.sm.mk, Zpz_sc01002.1.g00060.1.am.mk, Zpz_sc02109.1.g00130.1.am.mk, Zpz_sc00569.1.g00140.1.sm.mkhc, Zpz_sc02237.1.g00010.1.sm.mk, Zpz_sc00382.1.g00150.1.sm.mk, Zpz_sc01165.1.g00240.1.sm.mk, Zpz_sc00121.1.g00600.1.sm.mkhc, Zpz_sc01587.1.g00010.1.am.mkhc, Zpz_sc00624.1.g00050.1.sm.mkhc, Zpz_sc02232.1.g00110.1.sm.mk, Zpz_sc00864.1.g00040.1.am.mk, Zpz_sc03328.1.g00080.1.am.mk, Zpz_sc00205.1.g00120.1.am.mkhc, Zpz_sc00395.1.g00200.1.sm.mk, Zpz_sc00007.1.g00020.1.am.mk, Zpz_sc03486.1.g00050.1.sm.mkhc, Zpz_sc02889.1.g00050.1.am.mk, Zpz_sc00387.1.g00160.1.sm.mk, Zpz_sc00018.1.g00310.1.am.mk, Zpz_sc00490.1.g00120.1.am.mk, Zpz_sc02405.1.g00010.1.am.mk, Zpz_sc00596.1.g00200.1.am.mkhc, Zpz_sc00018.1.g00010.1.am.mk, Zpz_sc00180.1.g00430.1.am.mkhc,
Zpz_sc01291.1.g00050.1.am.mk, Zpz_sc00854.1.g00040.1.sm.mk, Zpz_sc00011.1.g00530.1.am.mk, Zpz_sc00453.1.g00190.1.am.mk, Zpz_sc02091.1.g00090.1.am.mk, Zpz_sc00143.1.g00440.1.am.mk, Zpz_sc00304.1.g00450.1.sm.mk, Zpz_sc00843.1.g00060.1.sm.mk, Zpz_sc02266.1.g00050.1.am.mk, Zpz_sc02578.1.g00010.1.sm.mkhc, Zpz_sc00034.1.g00230.1.am.mk, Zpz_sc00013.1.g00600.1.am.mk, Zpz_sc02176.1.g00080.1.am.mk, Zpz_sc00897.1.g00150.1.sm.mkhc, Zpz_sc00406.1.g00210.1.sm.mk, Zpz_sc00329.1.g00220.1.am.mk, Zpz_sc02106.1.g00040.1.am.mk, Zpz_sc01590.1.g00010.1.am.mk, Zpz_sc00597.1.g00120.1.am.mk, Zpz_sc01231.1.g00060.1.sm.mk, Zpz_sc00172.1.g00320.1.sm.mkhc, Zpz_sc01857.1.g00020.1.am.mk, Zpz_sc02336.1.g00020.1.sm.mkhc, Zpz_sc03178.1.g00020.1.am.mk, Zpz_sc01730.1.g00060.1.am.mk,
Zpz_sc00005.1.g00660.1.am.mk, Zpz_sc00931.1.g00100.1.sm.mkhc, Zpz_sc00764.1.g00330.1.am.mk, Zpz_sc00957.1.g00020.1.sm.mkhc, Zpz_sc02116.1.g00030.1.sm.mk, Zpz_sc00015.1.g00670.1.sm.mkhc, Zpz_sc06317.1.g00010.1.am.mk, Zpz_sc01823.1.g00040.1.sm.mkhc, Zpz_sc00042.1.g00400.1.sm.mkhc, Zpz_sc02204.1.g00020.1.sm.mkhc, Zpz_sc00088.1.g00220.1.am.mk, Zpz_sc00050.1.g00530.1.sm.mk, Zpz_sc02111.1.g00060.1.sm.mkhc, Zpz_sc01237.1.g00150.1.am.mk, Zpz_sc00628.1.g00240.1.sm.mkhc, Zpz_sc00006.1.g00020.1.am.mk, Zpz_sc04718.1.g00050.1.am.mk, Zpz_sc03410.1.g00020.1.sm.mk, Zpz_sc05378.1.g00040.1.sm.mk, Zpz_sc00149.1.g00480.1.am.mk, Zpz_sc01945.1.g00020.1.sm.mkhc, Zpz_sc01881.1.g00040.1.am.mk, Zpz_sc00124.1.g00490.1.sm.mk, Zpz_sc00527.1.g00050.1.am.mk, Zpz_sc01809.1.g00040.1.sm.mk,
Zpz_sc00062.1.g00490.1.sm.mkhc, Zpz_sc02138.1.g00050.1.am.mk, Zpz_sc00001.1.g02960.1.sm.mk, Zpz_sc00267.1.g00200.1.am.mk, Zpz_sc01021.1.g00090.1.am.mk, Zpz_sc00054.1.g00230.1.sm.mk, Zpz_sc00275.1.g00490.1.am.mkhc, Zpz_sc00885.1.g00070.1.sm.mk, Zpz_sc00399.1.g00160.1.am.mk, Zpz_sc00988.1.g00070.1.am.mk, Zpz_sc00005.1.g00440.1.am.mk, Zpz_sc01161.1.g00200.1.sm.mkhc, Zpz_sc00436.1.g00020.1.sm.mk, Zpz_sc03857.1.g00020.1.am.mk, Zpz_sc00554.1.g00310.1.sm.mkhc, Zpz_sc07185.1.g00010.1.sm.mk, Zpz_sc01184.1.g00030.1.am.mk, Zpz_sc00103.1.g00470.1.sm.mk, Zpz_sc03141.1.g00050.1.am.mk, Zpz_sc00068.1.g00210.1.sm.mkhc, Zpz_sc01891.1.g00060.1.am.mk, Zpz_sc00099.1.g00130.1.es.mkhc, Zpz_sc01668.1.g00180.1.am.mk, Zpz_sc03082.1.g00020.1.am.mk, Zpz_sc03263.1.g00070.1.sm.mkhc,
Zpz_sc00551.1.g00150.1.sm.mk, Zpz_sc05069.1.g00020.1.am.mk, Zpz_sc03666.1.g00020.1.am.mk, Zpz_sc00796.1.g00220.1.am.mk, Zpz_sc05302.1.g00010.1.sm.mk, Zpz_sc00560.1.g00030.1.am.mkhc, Zpz_sc00186.1.g00240.1.sm.mkhc, Zpz_sc03393.1.g00010.1.am.mk, Zpz_sc04689.1.g00020.1.am.mk, Zpz_sc00600.1.g00010.1.am.mk, Zpz_sc00460.1.g00110.1.am.mk, Zpz_sc00501.1.g00250.1.sm.mk, Zpz_sc00790.1.g00060.1.am.mk, Zpz_sc00366.1.g00010.1.am.mk, Zpz_sc00060.1.g00050.1.sm.mkhc, Zpz_sc03777.1.g00050.1.am.mk, Zpz_sc00014.1.g00260.1.am.mk, Zpz_sc00158.1.g00040.1.sm.mk, Zpz_sc00061.1.g00300.1.sm.mk, Zpz_sc02140.1.g00040.1.sm.mk, Zpz_sc01279.1.g00030.1.sm.mk, Zpz_sc01418.1.g00100.1.am.mk, Zpz_sc01008.1.g00010.1.am.mk, Zpz_sc00339.1.g00190.1.sm.mk, Zpz_sc00312.1.g00340.1.am.mk,
Zpz_sc02321.1.g00040.1.am.mk, Zpz_sc02824.1.g00040.1.sm.mkhc, Zpz_sc00163.1.g00090.1.am.mk, Zpz_sc01282.1.g00090.1.sm.mk, Zpz_sc02348.1.g00070.1.am.mk, Zpz_sc00296.1.g00080.1.sm.mk, Zpz_sc02977.1.g00070.1.am.mk, Zpz_sc01063.1.g00040.1.sm.mkhc, Zpz_sc00020.1.g00790.1.am.mk, Zpz_sc00192.1.g00160.1.am.mk, Zpz_sc01908.1.g00040.1.am.mk, Zpz_sc03196.1.g00020.1.am.mkhc, Zpz_sc03204.1.g00020.1.sm.mkhc, Zpz_sc00636.1.g00320.1.sm.mkhc, Zpz_sc00670.1.g00060.1.sm.mkhc, Zpz_sc00938.1.g00080.1.am.mkhc, Zpz_sc00097.1.g00030.1.sm.mkhc, Zpz_sc00002.1.g01750.1.am.mk, Zpz_sc00347.1.g00300.1.am.mkhc, Zpz_sc01205.1.g00180.1.am.mkhc, Zpz_sc00132.1.g00230.1.sm.mkhc, Zpz_sc00644.1.g00250.1.sm.mkhc, Zpz_sc00648.1.g00010.1.sm.mk, Zpz_sc03770.1.g00040.1.am.mk, Zpz_sc01828.1.g00060.1.sm.mkhc,
Zpz_sc04914.1.g00040.1.sm.mk, Zpz_sc04429.1.g00010.1.sm.mk, Zpz_sc00013.1.g00660.1.sm.mkhc, Zpz_sc00062.1.g00630.1.am.mk, Zpz_sc00083.1.g00080.1.sm.mk, Zpz_sc00291.1.g00040.1.am.mk, Zpz_sc04837.1.g00020.1.am.mk, Zpz_sc00050.1.g00960.1.am.mk, Zpz_sc00003.1.g00170.1.am.mk, Zpz_sc01607.1.g00060.1.am.mk, Zpz_sc00192.1.g00080.1.am.mk, Zpz_sc00013.1.g00470.1.am.mk, Zpz_sc01287.1.g00150.1.am.mk, Zpz_sc01818.1.g00050.1.am.mk, Zpz_sc01204.1.g00120.1.am.mk, Zpz_sc01379.1.g00050.1.am.mk, Zpz_sc00004.1.g01730.1.sm.mkhc, Zpz_sc00014.1.g00370.1.am.mk, Zpz_sc00002.1.g01810.1.sm.mk, Zpz_sc02196.1.g00030.1.am.mk, Zpz_sc00785.1.g00110.1.am.mk, Zpz_sc00143.1.g00370.1.sm.mk, Zpz_sc00286.1.g00190.1.sm.mkhc, Zpz_sc02943.1.g00080.1.am.mk, Zpz_sc00164.1.g00380.1.am.mk,
Zpz_sc01678.1.g00010.1.am.mk, Zpz_sc00820.1.g00190.1.sm.mk, Zpz_sc00027.1.g00340.1.sm.mkhc, Zpz_sc00753.1.g00060.1.am.mk, Zpz_sc00691.1.g00180.1.am.mkhc, Zpz_sc00316.1.g00030.1.sm.mkhc, Zpz_sc03323.1.g00050.1.am.mk, Zpz_sc00552.1.g00120.1.am.mkhc, Zpz_sc02093.1.g00090.1.sm.mk, Zpz_sc00727.1.g00010.1.am.mk, Zpz_sc00745.1.g00190.1.sm.mkhc, Zpz_sc01248.1.g00140.1.sm.mk, Zpz_sc02451.1.g00040.1.sm.mkhc, Zpz_sc03577.1.g00020.1.sm.mk, Zpz_sc00127.1.g00660.1.am.mk, Zpz_sc00465.1.g00130.1.am.mk, Zpz_sc00248.1.g00070.1.am.mk, Zpz_sc00005.1.g00110.1.sm.mkhc, Zpz_sc05830.1.g00020.1.am.mk, Zpz_sc00286.1.g00200.1.sm.mk, Zpz_sc00692.1.g00080.1.sm.mkhc, Zpz_sc01056.1.g00160.1.sm.mkhc, Zpz_sc02191.1.g00040.1.am.mkhc, Zpz_sc01818.1.g00040.1.am.mk, Zpz_sc03578.1.g00020.1.am.mk,
Zpz_sc02167.1.g00010.1.am.mk, Zpz_sc00452.1.g00240.1.am.mk, Zpz_sc00172.1.g00380.1.sm.mkhc, Zpz_sc01003.1.g00090.1.sm.mk, Zpz_sc07762.1.g00010.1.am.mk, Zpz_sc01277.1.g00170.1.am.mkhc, Zpz_sc03756.1.g00030.1.am.mk, Zpz_sc00026.1.g01180.1.sm.mk, Zpz_sc00043.1.g00420.1.am.mk, Zpz_sc00459.1.g00320.1.am.mk, Zpz_sc00048.1.g00510.1.am.mk, Zpz_sc03743.1.g00010.1.am.mk, Zpz_sc01682.1.g00120.1.am.mk, Zpz_sc00744.1.g00060.1.am.mkhc, Zpz_sc00186.1.g00070.1.am.mk, Zpz_sc01928.1.g00150.1.am.mk, Zpz_sc04433.1.g00010.1.am.mk, Zpz_sc00730.1.g00020.1.am.mk, Zpz_sc02232.1.g00060.1.am.mk, Zpz_sc02125.1.g00160.1.sm.mk, Zpz_sc01002.1.g00090.1.sm.mkhc, Zpz_sc01440.1.g00130.1.am.mk, Zpz_sc00025.1.g00070.1.es.mkhc, Zpz_sc00241.1.g00210.1.sm.mkhc, Zpz_sc01028.1.g00100.1.sm.mkhc,
Zpz_sc02935.1.g00020.1.am.mk, Zpz_sc01332.1.g00100.1.am.mk, Zpz_sc03798.1.g00050.1.am.mk, Zpz_sc01995.1.g00020.1.am.mk, Zpz_sc02955.1.g00100.1.am.mk, Zpz_sc01686.1.g00120.1.sm.mk, Zpz_sc02572.1.g00060.1.sm.mkhc, Zpz_sc00584.1.g00150.1.sm.mk, Zpz_sc00095.1.g00550.1.am.mk, Zpz_sc02836.1.g00070.1.sm.mk, Zpz_sc00287.1.g00190.1.sm.mk, Zpz_sc00329.1.g00280.1.am.mk, Zpz_sc02804.1.g00020.1.am.mk, Zpz_sc00700.1.g00310.1.am.mkhc, Zpz_sc00543.1.g00120.1.am.mk, Zpz_sc04227.1.g00030.1.am.mk, Zpz_sc01311.1.g00010.1.am.mk, Zpz_sc00475.1.g00060.1.am.mk, Zpz_sc00753.1.g00110.1.am.mk, Zpz_sc00049.1.g00100.1.sm.mkhc, Zpz_sc01590.1.g00050.1.am.mk, Zpz_sc00516.1.g00070.1.sm.mkhc, Zpz_sc02299.1.g00060.1.am.mk, Zpz_sc04244.1.g00010.1.am.mkhc, Zpz_sc00947.1.g00090.1.am.mk,
Zpz_sc03666.1.g00030.1.am.mk, Zpz_sc04926.1.g00010.1.am.mk, Zpz_sc00237.1.g00540.1.am.mk, Zpz_sc00399.1.g00200.1.am.mk, Zpz_sc01136.1.g00030.1.am.mk, Zpz_sc01795.1.g00010.1.am.mk, Zpz_sc01321.1.g00020.1.am.mk, Zpz_sc00676.1.g00130.1.am.mk, Zpz_sc01360.1.g00120.1.am.mk, Zpz_sc01236.1.g00170.1.am.mkhc, Zpz_sc00074.1.g00430.1.sm.mk, Zpz_sc03692.1.g00050.1.am.mkhc, Zpz_sc00760.1.g00340.1.am.mk, Zpz_sc00682.1.g00150.1.am.mk, Zpz_sc02220.1.g00060.1.am.mkhc, Zpz_sc00620.1.g00110.1.sm.mkhc, Zpz_sc04705.1.g00010.1.am.mk, Zpz_sc00371.1.g00390.1.sm.mk, Zpz_sc00854.1.g00230.1.am.mk, Zpz_sc00026.1.g00310.1.am.mk, Zpz_sc00175.1.g00660.1.am.mk, Zpz_sc01289.1.g00190.1.sm.mk, Zpz_sc01143.1.g00190.1.am.mk, Zpz_sc04534.1.g00020.1.am.mkhc, Zpz_sc02227.1.g00140.1.sm.mkhc
